# Ubiquinone and other terpenoid-quinone biosynthesis - Microbulbifer hydrolyticus
KEGG pathway mhyd00130
Organism: Microbulbifer hydrolyticus (Prokaryotes > Bacteria > other Gammaproteobacteria > Microbulbifer)
The steps and any description are KEGG's general ones. This genome's genes are matched to them by orthology.
Class: Metabolism > Metabolism of cofactors and vitamins

## Ubiquinone biosynthesis, prokaryotes, chorismate (+ polyprenyl-PP) => ubiquinol (module M00117, complete in this genome)
1) Chorismate <=> 4-Hydroxybenzoate. 4-Hydroxybenzoate + Pyruvate <=> Chorismate (R01302, EC 4.1.3.40). Catalysed by chorismate lyase: GTQ55_00405.
2) 4-Hydroxybenzoate + all-trans-Polyprenyl diphosphate => 4-Hydroxy-3-polyprenylbenzoate. all-trans-Polyprenyl diphosphate + 4-Hydroxybenzoate <=> 4-Hydroxy-3-polyprenylbenzoate + Diphosphate (R05000, EC 2.5.1.39). Catalysed by 4-hydroxybenzoate polyprenyltransferase: GTQ55_00400.
3) 4-Hydroxy-3-polyprenylbenzoate => 2-Polyprenylphenol. 2-Polyprenylphenol + CO2 <=> 4-Hydroxy-3-polyprenylbenzoate (R04985, EC 4.1.1.98). Catalysed by 4-hydroxy-3-polyprenylbenzoate decarboxylase: ubiD (GTQ55_16810); flavin prenyltransferase: GTQ55_13355.
4) 2-Polyprenylphenol => 2-Polyprenyl-6-hydroxyphenol. 2-Polyprenylphenol + NADPH + H+ + Oxygen <=> 2-Polyprenyl-6-hydroxyphenol + NADP+ + H2O (R08768, EC 1.14.13.240). Catalysed by 2-polyprenylphenol 6-hydroxylase: GTQ55_02875.
5) 2-Polyprenyl-6-hydroxyphenol => 2-Polyprenyl-6-methoxyphenol. 2-Polyprenyl-6-hydroxyphenol + S-Adenosyl-L-methionine <=> 2-Polyprenyl-6-methoxyphenol + S-Adenosyl-L-homocysteine (R08769, EC 2.1.1.222). Catalysed by 2-polyprenyl-6-hydroxyphenyl methylase / 3-demethylubiquinone-9 3-methyltransferase: ubiG (GTQ55_10780).
6) 2-Polyprenyl-6-methoxyphenol => 2-Methoxy-6-all-trans-polyprenyl-1,4-benzoquinol. 2-Polyprenyl-6-methoxyphenol + Oxygen <=> 2-Methoxy-6-all-trans-polyprenyl-1,4-benzoquinol + H2O (R12658, EC 1.14.13.-). Catalysed by 2-octaprenyl-6-methoxyphenol hydroxylase: GTQ55_02870.
7) 2-Methoxy-6-all-trans-polyprenyl-1,4-benzoquinol => 5-Methoxy-2-methyl-3-(all-trans-polyprenyl)benzene-1,4-diol. S-Adenosyl-L-methionine + 2-Methoxy-6-all-trans-polyprenyl-1,4-benzoquinol <=> S-Adenosyl-L-homocysteine + 5-Methoxy-2-methyl-3-(all-trans-polyprenyl)benzene-1,4-diol (R09737, EC 2.1.1.201). Catalysed by demethylmenaquinone methyltransferase / 2-methoxy-6-polyprenyl-1,4-benzoquinol methylase: ubiE (GTQ55_00750).
8) 5-Methoxy-2-methyl-3-(all-trans-polyprenyl)benzene-1,4-diol => 3-Demethylubiquinol. 5-Methoxy-2-methyl-3-(all-trans-polyprenyl)benzene-1,4-diol + Reduced acceptor + Oxygen <=> 3-Demethylubiquinol + Acceptor + H2O (R12067, EC 1.14.99.60). Catalysed by 3-demethoxyubiquinol 3-hydroxylase: coq7 (GTQ55_16025).
9) 3-Demethylubiquinol => Ubiquinol. S-Adenosyl-L-methionine + 3-Demethylubiquinol <=> S-Adenosyl-L-homocysteine + Ubiquinol (R12657, EC 2.1.1.64). Catalysed by 2-polyprenyl-6-hydroxyphenyl methylase / 3-demethylubiquinone-9 3-methyltransferase: ubiG.

## Further reactions
1,4-Dihydroxy-2-naphthoyl-CoA => 1,4-Dihydroxy-2-naphthoate. 1,4-Dihydroxy-2-naphthoyl-CoA + H2O <=> 1,4-Dihydroxy-2-naphthoate + CoA (R07262, EC 3.1.2.28). Catalysed by 1,4-dihydroxy-2-naphthoyl-CoA hydrolase: GTQ55_15195.
Demethylmenaquinol => Menaquinol. Demethylmenaquinol + S-Adenosyl-L-methionine <=> Menaquinol + S-Adenosyl-L-homocysteine (R09736, EC 2.1.1.163). Catalysed by demethylmenaquinone methyltransferase / 2-methoxy-6-polyprenyl-1,4-benzoquinol methylase: ubiE.
Phylloquinone => Phylloquinol. Phylloquinone + NADH + H+ <=> Phylloquinol + NAD+ (R03816, EC 1.6.5.2). Catalysed by NAD(P)H dehydrogenase (quinone): wrbA (GTQ55_11775).
Links 2-Polyprenyl-3-methyl-6-methoxy-1,4-benzoquinone and 2-Polyprenyl-3-methyl-5-hydroxy-6-methoxy-1,4-benzoquinone. 2-Polyprenyl-3-methyl-6-methoxy-1,4-benzoquinone + Reduced acceptor + Oxygen <=> 2-Polyprenyl-3-methyl-5-hydroxy-6-methoxy-1,4-benzoquinone + Acceptor + H2O (R08775, EC 1.14.13.-). Catalysed by 3-demethoxyubiquinol 3-hydroxylase: coq7.
Menaquinone => Menaquinol. Menaquinone + H+ + NADH <=> Menaquinol + NAD+ (R02964, EC 1.6.5.2). Catalysed by NAD(P)H dehydrogenase (quinone): wrbA.
3-(4-Hydroxyphenyl)pyruvate => Homogentisate. 3-(4-Hydroxyphenyl)pyruvate + Oxygen <=> Homogentisate + CO2 (R02521, EC 1.13.11.27). Catalysed by 4-hydroxyphenylpyruvate dioxygenase: hppD (GTQ55_17240).
4-Hydroxybenzoyl-CoA => 4-Hydroxybenzoate. 4-Hydroxybenzoyl-CoA + H2O <=> 4-Hydroxybenzoate + CoA (R01301, EC 3.1.2.23). Catalysed by 4-hydroxybenzoyl-CoA thioesterase: ybgC (GTQ55_04770).
2-Polyprenyl-6-methoxyphenol + Oxygen <=> 2-Polyprenyl-6-methoxy-1,4-benzoquinone + H2O (R08773, EC 1.14.13.-). Catalysed by 2-octaprenyl-6-methoxyphenol hydroxylase: GTQ55_02870.
2-Polyprenyl-6-methoxy-1,4-benzoquinone + S-Adenosyl-L-methionine <=> 2-Polyprenyl-3-methyl-6-methoxy-1,4-benzoquinone + S-Adenosyl-L-homocysteine (R08774). Catalysed by demethylmenaquinone methyltransferase / 2-methoxy-6-polyprenyl-1,4-benzoquinol methylase: ubiE.

## Modules complete in this genome
Ubiquinone biosynthesis, prokaryotes, chorismate (+ polyprenyl-PP) => ubiquinol (M00117)
